# Riboflavin metabolism - Halopseudomonas pelagia
KEGG pathway hpeg00740
Organism: Halopseudomonas pelagia (Prokaryotes > Bacteria > other Gammaproteobacteria > Halopseudomonas)
The steps and any description are KEGG's general ones. This genome's genes are matched to them by orthology.
Class: Metabolism > Metabolism of cofactors and vitamins

## Riboflavin biosynthesis, plants and bacteria, GTP => riboflavin/FMN/FAD (module M00125, complete in this genome)
1) GTP => 2,5-Diamino-6-(5-phospho-D-ribosylamino)pyrimidin-4(3H)-one. GTP + 4 H2O <=> Formate + 2,5-Diamino-6-(5-phospho-D-ribosylamino)pyrimidin-4(3H)-one + 2 Orthophosphate (R00425, EC 3.5.4.25). Catalysed by GTP cyclohydrolase II: ribA (EAO82_03860); 3,4-dihydroxy 2-butanone 4-phosphate synthase / GTP cyclohydrolase II: ribB (EAO82_03830).
2) 2,5-Diamino-6-(5-phospho-D-ribosylamino)pyrimidin-4(3H)-one => 5-Amino-6-(5'-phosphoribosylamino)uracil. 2,5-Diamino-6-(5-phospho-D-ribosylamino)pyrimidin-4(3H)-one + H2O <=> 5-Amino-6-(5'-phosphoribosylamino)uracil + Ammonia (R03459, EC 3.5.4.26). Catalysed by diaminohydroxyphosphoribosylaminopyrimidine deaminase / 5-amino-6-(5-phosphoribosylamino)uracil reductase: ribD (EAO82_03815).
3) 5-Amino-6-(5'-phosphoribosylamino)uracil => 5-Amino-6-(5'-phospho-D-ribitylamino)uracil. 5-Amino-6-(5'-phospho-D-ribitylamino)uracil + NADP+ <=> 5-Amino-6-(5'-phosphoribosylamino)uracil + NADPH + H+ (R03458, EC 1.1.1.193). Catalysed by diaminohydroxyphosphoribosylaminopyrimidine deaminase / 5-amino-6-(5-phosphoribosylamino)uracil reductase: ribD.
4) 5-Amino-6-(5'-phospho-D-ribitylamino)uracil => 5-Amino-6-(1-D-ribitylamino)uracil. 5-Amino-6-(5'-phospho-D-ribitylamino)uracil + H2O <=> 5-Amino-6-(1-D-ribitylamino)uracil + Orthophosphate (R07280, EC 3.1.3.104). Catalysed by FMN hydrolase / 5-amino-6-(5-phospho-D-ribitylamino)uracil phosphatase: EAO82_00185.
5) New starting compound: D-Ribulose 5-phosphate => L-3,4-Dihydroxybutan-2-one 4-phosphate. D-Ribulose 5-phosphate <=> L-3,4-Dihydroxybutan-2-one 4-phosphate + Formate (R07281, EC 4.1.99.12). Catalysed by 3,4-dihydroxy 2-butanone 4-phosphate synthase / GTP cyclohydrolase II: ribB.
6) 5-Amino-6-(1-D-ribitylamino)uracil + L-3,4-Dihydroxybutan-2-one 4-phosphate => 6,7-Dimethyl-8-(D-ribityl)lumazine. 5-Amino-6-(1-D-ribitylamino)uracil + L-3,4-Dihydroxybutan-2-one 4-phosphate <=> 6,7-Dimethyl-8-(D-ribityl)lumazine + 2 H2O + Orthophosphate (R04457, EC 2.5.1.78). Catalysed by 6,7-dimethyl-8-ribityllumazine synthase: EAO82_03835.
7) 6,7-Dimethyl-8-(D-ribityl)lumazine => Riboflavin. 2 6,7-Dimethyl-8-(D-ribityl)lumazine <=> Riboflavin + 5-Amino-6-(1-D-ribitylamino)uracil (R00066, EC 2.5.1.9). Catalysed by riboflavin synthase: EAO82_03825.
8) Riboflavin => FMN. ATP + Riboflavin <=> ADP + FMN (R00549, EC 2.7.1.26). Catalysed by riboflavin kinase / FMN adenylyltransferase: EAO82_17990.
9) FMN => FAD. ATP + FMN <=> Diphosphate + FAD (R00161, EC 2.7.7.2). Catalysed by riboflavin kinase / FMN adenylyltransferase: EAO82_17990.

## Further reactions
  FMN => Riboflavin. FMN + H2O <=> Riboflavin + Orthophosphate (R00548, EC 3.1.3.102). Catalysed by FMN hydrolase / 5-amino-6-(5-phospho-D-ribitylamino)uracil phosphatase: EAO82_00185.
  Reduced FMN => Dimethylbenzimidazole. Reduced FMN + Oxygen <=> Dimethylbenzimidazole + D-Erythrose 4-phosphate + H2O (R09083, EC 1.13.11.79). Catalysed by 5,6-dimethylbenzimidazole synthase: bluB (EAO82_14965).
  Dimethylallyl phosphate + Reduced FMN => Prenylated FMNH2. Dimethylallyl phosphate + Reduced FMN <=> Prenylated FMNH2 + Orthophosphate (R11225, EC 2.5.1.129). Catalysed by flavin prenyltransferase: EAO82_17265.
  Dimethylallyl diphosphate => Dimethylallyl phosphate. Dimethylallyl diphosphate + H2O <=> Dimethylallyl phosphate + Orthophosphate (R12896, EC 3.6.1.-). Catalysed by ADP-ribose diphosphatase: EAO82_17580.

## Modules complete in this genome
  Riboflavin biosynthesis, plants and bacteria, GTP => riboflavin/FMN/FAD (M00125)
